Organism: Homo sapiens

Predicted complexes listed under this subunit:
SAPCD1, [this subunit] [hu.MAP2]
SAPCD1, [this subunit], ARHGAP23 [hu.MAP2]

Subunit: ARHGAP21